A KEGG organism pathway
Organism: Azotobacter vinelandii DJ (Prokaryotes > Bacteria > other Gammaproteobacteria > Azotobacter)
Derived from the reference map by orthology, which does not show that the pathway is active here.

## Reactions
* L-Asparagine => L-Aspartate. L-Asparagine + H2O <=> L-Aspartate + Ammonia (R00485, EC 3.5.1.1). Catalysed by L-asparaginase: Avin_01180.
* 3-Cyano-L-alanine => gamma-Glutamyl-beta-cyanoalanine. 3-Cyano-L-alanine + L-Glutamate <=> gamma-Glutamyl-beta-cyanoalanine + H2O (R03970, EC 2.3.2.2). Catalysed by gamma-glutamyltranspeptidase / glutathione hydrolase: Avin_03460.
* 3-Aminopropiononitrile => gamma-Glutamyl-beta-aminopropiononitrile. 3-Aminopropiononitrile + L-Glutamate <=> gamma-Glutamyl-beta-aminopropiononitrile + H2O (R03971, EC 2.3.2.2). Catalysed by gamma-glutamyltranspeptidase / glutathione hydrolase: Avin_03460.
* Glycine <=> L-Serine. 5,10-Methylenetetrahydrofolate + Glycine + H2O <=> Tetrahydrofolate + L-Serine (R00945, EC 2.1.2.1). Catalysed by glycine hydroxymethyltransferase: glyA (Avin_40970).

The pathway described above: Cyanoamino acid metabolism - Azotobacter vinelandii DJ
KEGG pathway avn00460
Class: Metabolism > Metabolism of other amino acids
